# Protein modification > methylation

Organism: Trochodendron aralioides
Source: MapMan bin assignment (PLAZA 5.0)

Protein modification > methylation > glutamate O-carboxy-methyltransferase (1):
TAR375G0302

Protein modification > methylation > type-I arginine N-methyltransferase (PRMT10) (1):
TAR625G1221

Protein modification > methylation > type-II arginine N-methyltransferase (PRMT7) (1):
- TAR629G2205

Identifier: 18.10
Parent bin: Protein modification
Child terms with annotated genes: Protein modification > methylation > glutamate O-carboxy-methyltransferase (1); Protein modification > methylation > type-I arginine N-methyltransferase (PRMT10) (1); Protein modification > methylation > type-II arginine N-methyltransferase (PRMT7) (1)
